Butanoate metabolism - Agromyces badenianii
KEGG pathway agm00650
Organism: Agromyces badenianii (Prokaryotes > Bacteria > Actinomycetota > Agromyces)
The steps and any description are KEGG's general ones. This genome's genes are matched to them by orthology.
Class: Metabolism > Carbohydrate metabolism

GABA (gamma-Aminobutyrate) shunt (module M00027, complete in this genome)
(1) L-Glutamate => 4-Aminobutanoate. L-Glutamate <=> 4-Aminobutanoate + CO2 (R00261, EC 4.1.1.15). Catalysed by glutamate decarboxylase: DCE93_14100.
(2) 4-Aminobutanoate <=> Succinate semialdehyde. 4-Aminobutanoate + 2-Oxoglutarate <=> Succinate semialdehyde + L-Glutamate (R01648, EC 2.6.1.19). Catalysed by 4-aminobutyrate aminotransferase / (S)-3-amino-2-methylpropionate transaminase / 5-aminovalerate transaminase: gabT (DCE93_01885), gabT (DCE93_04970).
(3) Succinate semialdehyde => Succinate. Succinate semialdehyde + NAD+ + H2O <=> Succinate + NADH + H+ (R00713, EC 1.2.1.16). Catalysed by succinate-semialdehyde dehydrogenase / glutarate-semialdehyde dehydrogenase: DCE93_01890, DCE93_02035, gabD2 (DCE93_04190). Alternatively: Succinate semialdehyde + NADP+ + H2O <=> Succinate + NADPH + H+ (R00714, EC 1.2.1.16, 1.2.1.79). Catalysed by succinate-semialdehyde dehydrogenase / glutarate-semialdehyde dehydrogenase: DCE93_01890, DCE93_02035, gabD2.

Further reactions
  Acetyl-CoA <=> Acetoacetyl-CoA. 2 Acetyl-CoA <=> CoA + Acetoacetyl-CoA (R00238, EC 2.3.1.9). Catalysed by acetyl-CoA C-acetyltransferase: DCE93_05025, DCE93_09325.
  Acetoacetate <=> (R)-3-Hydroxybutanoate. (R)-3-Hydroxybutanoate + NAD+ <=> Acetoacetate + NADH + H+ (R01361, EC 1.1.1.30). Catalysed by 3-hydroxybutyrate dehydrogenase: DCE93_05065.
  Acetoacetate <=> Acetoacetyl-CoA. Succinyl-CoA + Acetoacetate <=> Succinate + Acetoacetyl-CoA (R00410, EC 2.8.3.5). Catalysed by 3-oxoacid CoA-transferase subunit A: DCE93_05075; 3-oxoacid CoA-transferase subunit B: DCE93_05080.
  Succinate <=> Fumarate. Quinone + Succinate <=> Hydroquinone + Fumarate (R02164, EC 1.3.5.1). Catalysed by succinate dehydrogenase flavoprotein subunit: DCE93_02480, DCE93_09990; succinate dehydrogenase iron-sulfur subunit: DCE93_09995; succinate dehydrogenase cytochrome b subunit: sdhC (DCE93_09980); succinate dehydrogenase membrane anchor subunit: DCE93_09985.
  Pyruvate => (S)-2-Acetolactate. (S)-2-Acetolactate + CO2 <=> 2 Pyruvate (R00226, EC 2.2.1.6). Catalysed by acetolactate synthase I/II/III large subunit: DCE93_09275, DCE93_10195; acetolactate synthase I/III small subunit: DCE93_09270.
  Crotonoyl-CoA <=> (S)-3-Hydroxybutanoyl-CoA. (S)-3-Hydroxybutanoyl-CoA <=> Crotonoyl-CoA + H2O (R03026, EC 4.2.1.150). Catalysed by short-chain-enoyl-CoA hydratase: DCE93_04125, DCE93_12885.
  (S)-3-Hydroxybutanoyl-CoA <=> Acetoacetyl-CoA. (S)-3-Hydroxybutanoyl-CoA + NAD+ <=> Acetoacetyl-CoA + NADH + H+ (R01975, EC 1.1.1.35). Catalysed by 3-hydroxyacyl-CoA dehydrogenase: DCE93_12395.
  (S)-3-Hydroxybutanoyl-CoA <=> Acetoacetyl-CoA. (S)-3-Hydroxybutanoyl-CoA + NADP+ <=> Acetoacetyl-CoA + NADPH + H+ (R01976, EC 1.1.1.157). Catalysed by 3-hydroxybutyryl-CoA dehydrogenase: DCE93_12395, DCE93_12880.

Compounds on the reference map, across all species
Pyruvate; Acetyl-CoA; L-Glutamate; 2-Oxoglutarate; Succinate; Succinyl-CoA; Fumarate; Methanol; Butanoyl-CoA; Acetoacetate; Acetone; Succinate semialdehyde; Butanoic acid; Acetoacetyl-CoA; 4-Aminobutanoate; (S)-3-Hydroxy-3-methylglutaryl-CoA; (R)-Malate; Diacetyl; (R)-Acetoin; Crotonoyl-CoA; 4-Hydroxybutanoic acid; (R)-3-Hydroxybutanoate; (S)-3-Hydroxybutanoyl-CoA; Maleic acid; Butanal; (S)-Acetoin; Propan-2-ol; Vinylacetyl-CoA; Glutaconyl-1-CoA; Butanoylphosphate; 2-Hydroxyglutarate; (R,R)-Butane-2,3-diol; (S,S)-Butane-2,3-diol; 2-Hydroxyglutaryl-CoA; (R)-3-Hydroxybutanoyl-CoA; (R)-3-((R)-3-Hydroxybutanoyloxy)butanoate; (S)-2-Acetolactate; 1-Butanol; Poly-beta-hydroxybutyrate; 3-Butynoate; 3-Butyn-1-al; 3-Butyn-1-ol; 4-Hydroxybutyryl-CoA; Methyl acetate; meso-2,3-Butanediol; Propane; Butane

Modules complete in this genome
  GABA (gamma-Aminobutyrate) shunt (M00027)

Related pathways
  Glycolysis / Gluconeogenesis; Citrate cycle (TCA cycle); Alanine, aspartate and glutamate metabolism; Arginine and proline metabolism; Pyruvate metabolism; Vitamin B6 metabolism
